# Protein homeostasis > protein quality control > cytosolic  Hsp70 chaperone system

Organism: Brassica oleracea
Source: MapMan bin assignment (PLAZA 5.0)

Protein homeostasis > protein quality control > cytosolic  Hsp70 chaperone system > chaperone (Hsp70) (9):
- BolC1t05199H
- BolC3t16847H
- BolC3t18032H
- BolC4t23298H
- BolC4t27559H
- BolC5t30155H
- BolC5t31168H
- BolC8t49363H
- BolC9t60141H

Protein homeostasis > protein quality control > cytosolic  Hsp70 chaperone system > co-chaperone (Hsp40) (23):
BolC1t00044H, BolC1t01064H, BolC1t03188H, BolC1t05485H, BolC2t07134H, BolC2t12009H, BolC3t13689H, BolC3t15628H, BolC3t16660H, BolC3t18963H, BolC5t30680H, BolC5t34551H, BolC6t38281H, BolC6t40118H, BolC6t40145H, BolC7t42747H, BolC7t44758H, BolC7t46103H, BolC8t49689H, BolC8t49692H, BolC8t51706H, BolC8t51777H, BolC9t55152H

Protein homeostasis > protein quality control > cytosolic  Hsp70 chaperone system > nucleotide exchange factor (FES1) (3):
- BolC8t50511H
- BolC3t16634H
- BolC5t34516H

Protein homeostasis > protein quality control > cytosolic  Hsp70 chaperone system > nucleotide exchange factor (BAG) (6):
BolC3t14253H, BolC2t12243H, BolC7t45175H, BolC8t50318H, BolC9t59678H, BolC2t08134H

Identifier: 19.1.5
Parent bin: Protein homeostasis > protein quality control
Child terms with annotated genes: Protein homeostasis > protein quality control > cytosolic  Hsp70 chaperone system > chaperone (Hsp70) (9); Protein homeostasis > protein quality control > cytosolic  Hsp70 chaperone system > co-chaperone (Hsp40) (23); Protein homeostasis > protein quality control > cytosolic  Hsp70 chaperone system > nucleotide exchange factor (FES1) (3); Protein homeostasis > protein quality control > cytosolic  Hsp70 chaperone system > nucleotide exchange factor (BAG) (6)
